CTP biosynthesis via salvage pathway in Coptis chinensis

Class: Pyrimidine metabolism. Proteins placed by automatic annotation (unreviewed entries).

Sub-pathway: CTP from cytidine
Step 1 of 3: uridine/cytidine kinase (EC 2.7.1.48). Genes: IFM89_004952 (A0A835HR37), IFM89_039029 (A0A835IJY5)
  cytidine + ATP = CMP + ADP + H(+) [RHEA:24674]
  uridine + ATP = UMP + ADP + H(+) [RHEA:16825]
